Peptidoglycan biosynthesis - Leuconostoc citreum
KEGG pathway lci00550
Organism: Leuconostoc citreum (Prokaryotes > Bacteria > Bacilli > Leuconostoc)
Derived from the reference map by orthology, which does not show that the pathway is active here.
Class: Metabolism > Glycan biosynthesis and metabolism

Peptidoglycan is a macromolecule made of long aminosugar strands cross-linked by short peptides. It forms the cell wall in bacteria surrounding the cytoplasmic membrane. The glycan strands are typically comprised of repeating N-acetylglucosamine (GlcNAc) and N-acetylmuramic acid (MurNAc) disaccharides. Each MurNAc is linked to a peptide of three to five amino acid residues. Disaccharide subunits are first assembled on the cytoplasmic side of the bacterial membrane on a polyisoprenoid anchor (lipid I and II). Polymerization of disaccharide subunits by transglycosylases and cross-linking of glycan strands by transpeptidases occur on the other side of the membrane. Bacterial cell wall biosynthesis inhibitors form a major class of antibiotics.

## Reactions
* UDP-N-acetyl-alpha-D-glucosamine => UDP-N-acetyl-3-(1-carboxyvinyl)-D-glucosamine. Phosphoenolpyruvate + UDP-N-acetyl-alpha-D-glucosamine <=> UDP-N-acetyl-3-(1-carboxyvinyl)-D-glucosamine + Orthophosphate (R00660, EC 2.5.1.7). Catalysed by UDP-N-acetylglucosamine 1-carboxyvinyltransferase: murA (LCK_00361).
* UDP-N-acetyl-3-(1-carboxyvinyl)-D-glucosamine => UDP-N-acetylmuramate. UDP-N-acetylmuramate + NAD+ <=> UDP-N-acetyl-3-(1-carboxyvinyl)-D-glucosamine + NADH + H+ (R03191, EC 1.3.1.98). Catalysed by UDP-N-acetylmuramate dehydrogenase: murB (LCK_01299).
* UDP-N-acetylmuramate => UDP-N-acetylmuramoyl-L-alanine. ATP + UDP-N-acetylmuramate + L-Alanine <=> ADP + Orthophosphate + UDP-N-acetylmuramoyl-L-alanine (R03193, EC 6.3.2.8). Catalysed by UDP-N-acetylmuramate--alanine ligase: murC1 (LCK_01129).
* UDP-N-acetylmuramoyl-L-alanine => UDP-N-acetylmuramoyl-L-alanyl-D-glutamate. ATP + UDP-N-acetylmuramoyl-L-alanine + D-Glutamate <=> ADP + Orthophosphate + UDP-N-acetylmuramoyl-L-alanyl-D-glutamate (R02783, EC 6.3.2.9). Catalysed by UDP-N-acetylmuramoylalanine--D-glutamate ligase: murD (LCK_00528).
* UDP-N-acetylmuramoyl-L-alanyl-gamma-D-glutamyl-L-lysine + D-Alanyl-D-alanine => UDPMurNAc(oyl-L-Ala-D-gamma-Glu-L-Lys-D-Ala-D-Ala). ATP + UDP-N-acetylmuramoyl-L-alanyl-gamma-D-glutamyl-L-lysine + D-Alanyl-D-alanine <=> ADP + Orthophosphate + UDPMurNAc(oyl-L-Ala-D-gamma-Glu-L-Lys-D-Ala-D-Ala) (R04573, EC 6.3.2.10). Catalysed by UDP-N-acetylmuramoyl-tripeptide--D-alanyl-D-alanine ligase: murF (LCK_00364).
* UDPMurNAc(oyl-L-Ala-D-gamma-Glu-L-Lys-D-Ala-D-Ala) + di-trans,poly-cis-Undecaprenyl phosphate => MurAc(oyl-L-Ala-D-gamma-Glu-L-Lys-D-Ala-D-Ala)-diphospho-undecaprenol. UDPMurNAc(oyl-L-Ala-D-gamma-Glu-L-Lys-D-Ala-D-Ala) + di-trans,poly-cis-Undecaprenyl phosphate <=> UMP + MurAc(oyl-L-Ala-D-gamma-Glu-L-Lys-D-Ala-D-Ala)-diphospho-undecaprenol (R05629, EC 2.7.8.13). Catalysed by phospho-N-acetylmuramoyl-pentapeptide-transferase: mraY (LCK_00527).
* MurAc(oyl-L-Ala-D-gamma-Glu-L-Lys-D-Ala-D-Ala)-diphospho-undecaprenol => Undecaprenyl-diphospho-N-acetylmuramoyl-(N-acetylglucosamine)-L-alanyl-gamma-D-glutamyl-L-lysyl-D-alanyl-D-alanine. MurAc(oyl-L-Ala-D-gamma-Glu-L-Lys-D-Ala-D-Ala)-diphospho-undecaprenol + UDP-N-acetyl-alpha-D-glucosamine <=> Undecaprenyl-diphospho-N-acetylmuramoyl-(N-acetylglucosamine)-L-alanyl-gamma-D-glutamyl-L-lysyl-D-alanyl-D-alanine + UDP (R05662, EC 2.4.1.227). Catalysed by UDP-N-acetylglucosamine--N-acetylmuramyl-(pentapeptide) pyrophosphoryl-undecaprenol N-acetylglucosamine transferase: murG (LCK_00529).
* Undecaprenyl-diphospho-N-acetylmuramoyl-(N-acetylglucosamine)-L-alanyl-gamma-D-glutamyl-L-lysyl-D-alanyl-D-alanine => Undecaprenyl-diphospho-N-acetylmuramoyl-(N-acetylglucosamine)-L-alanyl-D-isoglutaminyl-L-lysyl-D-alanyl-D-alanine. ATP + Undecaprenyl-diphospho-N-acetylmuramoyl-(N-acetylglucosamine)-L-alanyl-gamma-D-glutamyl-L-lysyl-D-alanyl-D-alanine + Ammonia <=> ADP + Orthophosphate + Undecaprenyl-diphospho-N-acetylmuramoyl-(N-acetylglucosamine)-L-alanyl-D-isoglutaminyl-L-lysyl-D-alanyl-D-alanine (R05030, EC 6.3.5.13). Catalysed by lipid II isoglutaminyl synthase (glutamine-hydrolysing): LCK_01470; lipid II isoglutaminyl synthase (glutamine-hydrolysing): murC2 (LCK_01469).
* Undecaprenyl-diphospho-N-acetylmuramoyl-(N-acetylglucosamine)-L-alanyl-gamma-D-glutamyl-L-lysyl-D-alanyl-D-alanine => Undecaprenyl-diphospho-N-acetylmuramoyl-(N-acetylglucosamine)-L-alanyl-gamma-D-glutamyl-L-lysyl-(L-alanyl)-D-alanyl-D-alanine. L-Alanyl-tRNA + Undecaprenyl-diphospho-N-acetylmuramoyl-(N-acetylglucosamine)-L-alanyl-gamma-D-glutamyl-L-lysyl-D-alanyl-D-alanine <=> tRNA(Ala) + Undecaprenyl-diphospho-N-acetylmuramoyl-(N-acetylglucosamine)-L-alanyl-gamma-D-glutamyl-L-lysyl-(L-alanyl)-D-alanyl-D-alanine (R08779, EC 2.3.2.10). Catalysed by serine/alanine adding enzyme: LCK_01455.
* Undecaprenyl-diphospho-N-acetylmuramoyl-(N-acetylglucosamine)-L-alanyl-gamma-D-glutamyl-L-lysyl-(L-alanyl)-D-alanyl-D-alanine => Undecaprenyl-diphospho-N-acetylmuramoyl-(N-acetylglucosamine)-L-alanyl-gamma-D-glutamyl-L-lysyl-(L-alanyl-L-alanyl)-D-alanyl-D-alanine. L-Alanyl-tRNA + Undecaprenyl-diphospho-N-acetylmuramoyl-(N-acetylglucosamine)-L-alanyl-gamma-D-glutamyl-L-lysyl-(L-alanyl)-D-alanyl-D-alanine <=> tRNA(Ala) + Undecaprenyl-diphospho-N-acetylmuramoyl-(N-acetylglucosamine)-L-alanyl-gamma-D-glutamyl-L-lysyl-(L-alanyl-L-alanyl)-D-alanyl-D-alanine (R08780, EC 2.3.2.-). Catalysed by alanine adding enzyme: LCK_00234.
* UDP-N-acetylmuramoyl-L-alanyl-D-glutamate => UDP-N-acetylmuramoyl-L-alanyl-gamma-D-glutamyl-meso-2,6-diaminopimelate. ATP + UDP-N-acetylmuramoyl-L-alanyl-D-glutamate + meso-2,6-Diaminoheptanedioate <=> ADP + Orthophosphate + UDP-N-acetylmuramoyl-L-alanyl-gamma-D-glutamyl-meso-2,6-diaminopimelate (R02788, EC 6.3.2.13). Catalysed by UDP-N-acetylmuramoyl-L-alanyl-D-glutamate--2,6-diaminopimelate ligase: murE (LCK_01013).
* UDP-N-acetylmuramoyl-L-alanyl-gamma-D-glutamyl-meso-2,6-diaminopimelate + D-Alanyl-D-alanine => UDP-N-acetylmuramoyl-L-alanyl-D-glutamyl-6-carboxy-L-lysyl-D-alanyl-D-alanine. ATP + UDP-N-acetylmuramoyl-L-alanyl-gamma-D-glutamyl-meso-2,6-diaminopimelate + D-Alanyl-D-alanine <=> ADP + Orthophosphate + UDP-N-acetylmuramoyl-L-alanyl-D-glutamyl-6-carboxy-L-lysyl-D-alanyl-D-alanine (R04617, EC 6.3.2.10). Catalysed by UDP-N-acetylmuramoyl-tripeptide--D-alanyl-D-alanine ligase: murF.
* UDP-N-acetylmuramoyl-L-alanyl-D-glutamyl-6-carboxy-L-lysyl-D-alanyl-D-alanine + di-trans,poly-cis-Undecaprenyl phosphate => Undecaprenyl-diphospho-N-acetylmuramoyl-L-alanyl-D-glutamyl-meso-2,6-diaminopimeloyl-D-alanyl-D-alanine. UDP-N-acetylmuramoyl-L-alanyl-D-glutamyl-6-carboxy-L-lysyl-D-alanyl-D-alanine + di-trans,poly-cis-Undecaprenyl phosphate <=> UMP + Undecaprenyl-diphospho-N-acetylmuramoyl-L-alanyl-D-glutamyl-meso-2,6-diaminopimeloyl-D-alanyl-D-alanine (R05630, EC 2.7.8.13). Catalysed by phospho-N-acetylmuramoyl-pentapeptide-transferase: mraY.
* Undecaprenyl-diphospho-N-acetylmuramoyl-L-alanyl-D-glutamyl-meso-2,6-diaminopimeloyl-D-alanyl-D-alanine => Undecaprenyl-diphospho-N-acetylmuramoyl-(N-acetylglucosamine)-L-alanyl-D-glutamyl-meso-2,6-diaminopimeloyl-D-alanyl-D-alanine. Undecaprenyl-diphospho-N-acetylmuramoyl-L-alanyl-D-glutamyl-meso-2,6-diaminopimeloyl-D-alanyl-D-alanine + UDP-N-acetyl-alpha-D-glucosamine <=> Undecaprenyl-diphospho-N-acetylmuramoyl-(N-acetylglucosamine)-L-alanyl-D-glutamyl-meso-2,6-diaminopimeloyl-D-alanyl-D-alanine + UDP (R05032, EC 2.4.1.227). Catalysed by UDP-N-acetylglucosamine--N-acetylmuramyl-(pentapeptide) pyrophosphoryl-undecaprenol N-acetylglucosamine transferase: murG.
* UDP-N-acetyl-3-(1-carboxyvinyl)-D-glucosamine => UDP-N-acetylmuramate. UDP-N-acetylmuramate + NADP+ <=> UDP-N-acetyl-3-(1-carboxyvinyl)-D-glucosamine + NADPH + H+ (R03192, EC 1.3.1.98). Catalysed by UDP-N-acetylmuramate dehydrogenase: murB.
* D-Alanine <=> D-Alanyl-D-alanine. ATP + 2 D-Alanine <=> ADP + Orthophosphate + D-Alanyl-D-alanine (R01150, EC 6.3.2.4). Catalysed by D-alanine-D-alanine ligase: ddl (LCK_00212).
* di-trans,poly-cis-Undecaprenol => di-trans,poly-cis-Undecaprenyl phosphate. ATP + di-trans,poly-cis-Undecaprenol <=> ADP + di-trans,poly-cis-Undecaprenyl phosphate (R05626, EC 2.7.1.66). Catalysed by undecaprenol kinase: dgkA (LCK_00712).
* trans,trans-Farnesyl diphosphate => di-trans,poly-cis-Undecaprenyl diphosphate. trans,trans-Farnesyl diphosphate + 8 Isopentenyl diphosphate <=> di-trans,poly-cis-Undecaprenyl diphosphate + 8 Diphosphate (R06447, EC 2.5.1.31). Catalysed by undecaprenyl diphosphate synthase: uppS (LCK_00629).
* di-trans,poly-cis-Undecaprenyl diphosphate => di-trans,poly-cis-Undecaprenyl phosphate. di-trans,poly-cis-Undecaprenyl diphosphate + H2O <=> di-trans,poly-cis-Undecaprenyl phosphate + Orthophosphate (R05627, EC 3.6.1.27). Catalysed by undecaprenyl-diphosphatase: bacA (LCK_01638).

## Other genes on the map
* pbp1A (LCK_00598): Membrane carboxypeptidase (penicillin-binding protein) [K05366; EC 2.4.99.28, 3.4.16.4]
* pbp2A (LCK_01005): Membrane carboxypeptidase (penicillin-binding protein) [K12555; EC 2.4.99.28, 3.4.16.4]
* ftsW (LCK_00488): Integral membrane cell division protein, FtsW [K03588; EC 2.4.99.28]
* LCK_00210: Bacterial cell division membrane protein [K05837; EC 2.4.99.28]
* LCK_00526: Cell division protein FtsI/penicillin-binding protein [K08724]
* pbp2B (LCK_00273): Cell division protein FtsI/penicillin-binding protein [K21465]
* vanY (LCK_00257): D-alanyl-D-alanine carboxypeptidase [K07258; EC 3.4.16.4]
* dacB (LCK_01506): D-alanyl-D-alanine carboxypeptidase [K07260; EC 3.4.17.14]
